Histidine metabolism in Demetria terragena DSM 11295
Subsystem of EMBL GEMs Demetria terragena DSM 11295, a genome-scale metabolic model of Demetria terragena DSM 11295. It holds 15 reactions and 17 genes.
The model file names no subsystems; reactions are grouped by the subsystem or pathway that their identifiers have in BiGG, VMH, KEGG or MetaCyc, so a group may be only a fragment of its pathway.

1. Phosphoribosylpyrophosphate synthetase (PRPPS), EC 2.7.6.1
   ATP + Alpha-D-Ribose 5-phosphate ⇌ AMP + H+ + 5-Phospho-alpha-D-ribose 1-diphosphate  (cytosol)
   Genes: WP_018154975.1 or WP_018158235.1

2. ATP phosphoribosyltransferase (ATPPRT), EC 2.4.2.17
   ATP + 5-Phospho-alpha-D-ribose 1-diphosphate → Diphosphate + 1-(5-Phosphoribosyl)-ATP  (cytosol)
   Genes: WP_018155729.1

3. Phosphoribosyl-ATP pyrophosphatase (PRATPP), EC 3.6.1.31
   H2O + 1-(5-Phosphoribosyl)-ATP → H+ + Diphosphate + 1-(5-Phosphoribosyl)-AMP  (cytosol)
   Genes: WP_018155728.1

4. Phosphoribosyl-AMP cyclohydrolase (PRAMPC), EC 3.5.4.19
   H2O + 1-(5-Phosphoribosyl)-AMP → 1-(5-Phosphoribosyl)-5-[(5-phosphoribosylamino)methylideneamino]imidazole-4-carboxamide  (cytosol)
   Genes: WP_018155736.1

5. 1-(5-phosphoribosyl)-5-[(5-phosphoribosylamino)methylideneamino)imidazole-4-carboxamide isomerase (PRMICI), EC 5.3.1.16
   1-(5-Phosphoribosyl)-5-[(5-phosphoribosylamino)methylideneamino]imidazole-4-carboxamide ⇌ 5-[(5-phospho-1-deoxyribulos-1-ylamino)methylideneamino]-1-(5-phosphoribosyl)imidazole-4-carboxamide  (cytosol)
   Genes: WP_018155176.1

6. Imidazole-glycerol-3-phosphate synthase (IG3PS), EC 4.1.3.-
   L-Glutamine + 5-[(5-phospho-1-deoxyribulos-1-ylamino)methylideneamino]-1-(5-phosphoribosyl)imidazole-4-carboxamide → 5-Amino-1-(5-Phospho-D-ribosyl)imidazole-4-carboxamide + D-erythro-1-(Imidazol-4-yl)glycerol 3-phosphate + L-Glutamate + H+  (cytosol)
   Genes: WP_026180995.1

7. Imidazoleglycerol-phosphate dehydratase (IGPDH), EC 4.2.1.19
   D-erythro-1-(Imidazol-4-yl)glycerol 3-phosphate → H2O + 3-(Imidazol-4-yl)-2-oxopropyl phosphate  (cytosol)
   Genes: WP_018155173.1

8. Histidinol-phosphate transaminase (HSTPT), EC 2.6.1.9
   L-Glutamate + 3-(Imidazol-4-yl)-2-oxopropyl phosphate → 2-Oxoglutarate + L-Histidinol phosphate  (cytosol)
   Genes: WP_018155172.1 or WP_018157331.1

9. Histidinol-phosphatase (HISTP), EC 3.1.3.15
   H2O + L-Histidinol phosphate → L-Histidinol + Phosphate  (cytosol)
   Genes: WP_083915510.1

10. Histidinol dehydrogenase (HISTD), EC 1.1.1.23
   H2O + L-Histidinol + 2 NAD+ → 3 H+ + L-Histidine + 2 NADH  (cytosol)
   Genes: WP_018155171.1

11. Histidase r (HISDr), EC 4.3.1.3
   L-Histidine → Ammonium + Urocanate  (cytosol)
   Genes: WP_018157782.1

12. Urocanase (URCN), EC 4.2.1.49
   H2O + Urocanate → 4-Imidazolone-5-propanoate  (cytosol)
   Genes: WP_026181309.1

13. Imidazolonepropionase (IZPN), EC 3.5.2.7
   H2O + 4-Imidazolone-5-propanoate → H+ + N-Formimidoyl-L-glutamate  (cytosol)
   Genes: WP_018156773.1 or WP_018157786.1

14. FORGLUIH, EC 3.5.3.13
   2 H+ + H2O + N-Formimidoyl-L-glutamate → Ammonia + N-Formyl-L-glutamate  (cytosol)
   Genes: WP_018157785.1

15. N-Formyl-L-glutamate amidohydrolase (NFORGLUAH), EC 3.5.1.68
   H2O + N-Formyl-L-glutamate → Formate + L-Glutamate + 2 H+  (cytosol)

Genes: WP_018155729.1, WP_018157785.1, WP_018157782.1, WP_018155171.1, WP_083915510.1, WP_018155172.1, WP_018157331.1, WP_026180995.1, WP_018155173.1, WP_018156773.1, WP_018157786.1, WP_018155736.1, WP_018155728.1, WP_018155176.1, WP_018154975.1, WP_018158235.1, WP_026181309.1